Siroheme biosynthesis in Skermanella stibiiresistens SB22

Class: Porphyrin-containing compound metabolism. Proteins placed by automatic annotation (unreviewed entries).

Other members. Genes: N825_06740 (W9H3T1), N825_36760 (W9H651), N825_01390 (W9HCW3)
